Lipoprotein biosynthesis (diacylglyceryl transfer) in Bellilinea caldifistulae

Class: Protein modification. Proteins placed by automatic annotation (unreviewed entries).

Member: phosphatidylglycerol--prolipoprotein diacylglyceryl transferase (EC 2.5.1.145). Genes: lgt (AC812_04120, A0A0P6XAB4)
  L-cysteinyl-[prolipoprotein] + a 1,2-diacyl-sn-glycero-3-phospho-(1'-sn-glycerol) = an S-1,2-diacyl-sn-glyceryl-L-cysteinyl-[prolipoprotein] + sn-glycerol 1-phosphate + H(+) [RHEA:56712]
